Organism: Halotalea alkalilenta. Proteins placed by automatic annotation (unreviewed entries).

Sub-pathway: CMP-3-deoxy-D-manno-octulosonate from 3-deoxy-D-manno-octulosonate and CTP
Step 1 of 1: 3-deoxy-manno-octulosonate cytidylyltransferase (EC 2.7.7.38). Genes: kdsB (A5892_11125, A0A172YFQ7)
  3-deoxy-alpha-D-manno-oct-2-ulosonate + CTP = CMP-3-deoxy-beta-D-manno-octulosonate + diphosphate [RHEA:23448]

Pathway: CMP-3-deoxy-D-manno-octulosonate biosynthesis (nucleotide-sugar biosynthesis) in Halotalea alkalilenta.
